MapMan bin: Photosynthesis > CAM/C4 photosynthesis > carbon dioxide-bicarbonate equilibrium
Species: Solanum tuberosum
Database: MapMan bin assignment (Mercator4 v7, UniTato)
Identifier: 1.4.1
Parent bin: Photosynthesis > CAM/C4 photosynthesis
Child terms with annotated genes: 1 > 4 > 1 > 1 (8); Photosynthesis > CAM/C4 photosynthesis > carbon dioxide-bicarbonate equilibrium > beta-type carbonic anhydrase (4)

1 > 4 > 1 > 1 (8):
Soltu.DM.06G030450 Soltu.DM.09G003200 Soltu.DM.09G005150 Soltu.DM.10G024490 Soltu.DM.10G024500 Soltu.DM.10G028160 Soltu.DM.11G022830 Soltu.DM.11G022840

Photosynthesis > CAM/C4 photosynthesis > carbon dioxide-bicarbonate equilibrium > beta-type carbonic anhydrase (4):
- Soltu.DM.02G010430
- Soltu.DM.02G032930
- Soltu.DM.05G008530
- Soltu.DM.09G002010
